One subsystem of EMBL GEMs Microscilla marina ATCC 23134, a genome-scale metabolic model of Microscilla marina ATCC 23134: 14 reactions and 8 genes.
The model file names no subsystems; reactions are grouped by the subsystem or pathway that their identifiers have in BiGG, VMH, KEGG or MetaCyc, so a group may be only a fragment of its pathway.

1. 3-methylbutanoic acid transport via diffusion (extracellular to periplasm)
   3-Methylbutanoic acid [extracellular space] <-> 3-Methylbutanoic acid [periplasm]
   Genes: WP_002695953.1 or WP_002704222.1

2. 3OXOADPt LPAREN ex RPAREN
   3-Oxoadipate [extracellular space] <-> 3-Oxoadipate [periplasm]

3. 4-hydroxybenzaldehyde transport via diffusion (extracellular to periplasm)
   4-Hydroxybenzaldehyde [extracellular space] <-> 4-Hydroxybenzaldehyde [periplasm]
   Genes: WP_002695953.1 or WP_002704222.1

4. Benzaldehyde transport via diffusion (Extra-organism to periplasm)
   Benzaldehyde [periplasm] <-> Benzaldehyde [extracellular space]
   Genes: WP_002695953.1 or WP_002704222.1

5. Fe-enterobactin transport via ton system (extracellular)
   Fe-enterobactin [extracellular space] + H+ [periplasm] -> H+ [cytosol] + Fe-enterobactin [periplasm]

6. Guanine transport via diffusion (extracellular to periplasm)
   Guanine [extracellular space] <-> Guanine [periplasm]
   Genes: WP_002695953.1 or WP_002704222.1

7. KDO(2)-lipid IV A transport via vector (periplasm to extracellular)
   KDO(2)-lipid IV(A) [periplasm] -> KDO(2)-lipid IV(A) [extracellular space]

8. Oxalate:Formate antiporter (extracellular to periplasm)
   Oxalate [extracellular space] <-> Oxalate [periplasm]
   Genes: WP_002695953.1 or WP_002704222.1

9. Salmochelin S4 Fe III transport via ton system extracellular
   H+ [periplasm] + Salmochelin-S4-Fe-III [extracellular space] -> H+ [cytosol] + Salmochelin-S4-Fe-III [periplasm]

10. Toluene  outer membrane porin transport
   Toluene [extracellular space] <-> Toluene [periplasm]
   Genes: WP_002695953.1 or WP_002704222.1

11. Novobiocin transport via diffusion (extracellular to periplasm)
   Novobiocin [extracellular space] <-> Novobiocin [periplasm]
   Genes: none (spontaneous)

12. Novobiocin transport via TolC system
   H+ [periplasm] + Novobiocin [periplasm] -> H+ [cytosol] + Novobiocin [extracellular space]
   Genes: (WP_002694587.1 and WP_002694947.1 and WP_002705724.1) or (WP_002694587.1 and WP_002698676.1 and WP_002705724.1) or (WP_002694947.1 and WP_002705724.1 and WP_002705725.1) or (WP_002698675.1 and WP_002705724.1 and WP_002705725.1) or (WP_002698676.1 and WP_002705724.1 and WP_002705725.1)

13. Rifampin transport via diffusion (extracellular to periplasm)
   Rifampin [extracellular space] <-> Rifampin [periplasm]
   Genes: none (spontaneous)

14. Rifampin transport via TolC system
   H+ [periplasm] + Rifampin [periplasm] -> H+ [cytosol] + Rifampin [extracellular space]
   Genes: (WP_002694587.1 and WP_002694947.1 and WP_002705724.1) or (WP_002694587.1 and WP_002698676.1 and WP_002705724.1) or (WP_002694947.1 and WP_002705724.1 and WP_002705725.1) or (WP_002698675.1 and WP_002705724.1 and WP_002705725.1) or (WP_002698676.1 and WP_002705724.1 and WP_002705725.1)

Subsystem: Transport, Outer Membrane